Organism: Streptomyces mimosae. Proteins placed by automatic annotation (unreviewed entries).

Sub-pathway: FMN from riboflavin (ATP route)
Step 1 of 1: riboflavin kinase (EC 2.7.1.26); FAD synthase (EC 2.7.7.2). Genes: FH607_025035 (A0A5N6A1U1)
  riboflavin + ATP = FMN + ADP + H(+) [RHEA:14357]
  FMN + ATP + H(+) = FAD + diphosphate [RHEA:17237]

Pathway: FMN biosynthesis (cofactor biosynthesis) in Streptomyces mimosae.
